Target: Rhbdd2
Organism: Mus musculus (translated from human by orthology)
Evidence: text mining, prediction, high-throughput screens or automatic expansion of pathway diagrams; not curated as such by hand
Identifier: Q8VEK2
Protein name: Rhomboid domain-containing protein 2

Text-mined or predicted regulation:
- Transcription factors without a cited paper, each regulates transcription of Rhbdd2: Cebpa, Ctcf, Egr1, Ets1, Fos, Gata2, Gata3, Hnf4a, Tfap2c, Znf263 [PAZAR, DoRothEA confidence D]; E2f4 [ARACNe-GTEx, PAZAR, DoRothEA confidence D]; Hsf1, Irf9, Tead2, Tfdp1, Zkscan1 [ReMap, DoRothEA confidence D]; Stat1 [PAZAR, ReMap, DoRothEA confidence B]